Organism: Vibrio sinaloensis DSM 21326. Proteins placed by automatic annotation (unreviewed entries).

Member: anhydro-N-acetylmuramic acid kinase (EC 2.7.1.170). Genes: anmK (VISI1226_18046, E8M777)
  1,6-anhydro-N-acetyl-beta-muramate + ATP + H2O = N-acetyl-D-muramate 6-phosphate + ADP + H(+) [RHEA:24952]
Member: N-acetylmuramic acid 6-phosphate etherase (EC 4.2.1.126). Genes: murQ (VISI1226_18041, E8M776)
  N-acetyl-D-muramate 6-phosphate + H2O = N-acetyl-D-glucosamine 6-phosphate + (R)-lactate [RHEA:26410]

Pathway: 1,6-anhydro-N-acetylmuramate degradation (amino-sugar metabolism) in Vibrio sinaloensis DSM 21326.
